A KEGG organism pathway
Organism: Sulfitobacter sp. SK012 (Prokaryotes > Bacteria > Alphaproteobacteria > Sulfitobacter)
The steps and any description are KEGG's general ones. This genome's genes are matched to them by orthology.

## Genes
* C1J03_22935: flagellar hook-basal body protein FliE [K02408]
* C1J03_15235: flagellar motor switch protein FliG [K02410]
* fliI (C1J03_22950): flagellum-specific ATP synthase FliI [K02412; EC 7.4.2.8]
* C1J03_22985: hypothetical protein [K02414]
* C1J03_14230: flagellar motor switch protein FliM [K02416]
* C1J03_22910: hypothetical protein [K02417]
* fliP (C1J03_22905): flagellar biosynthetic protein FliP [K02419]
* C1J03_22930: flagellar biosynthetic protein FliQ [K02420]
* C1J03_22945: hypothetical protein [K02387]
* C1J03_22940: flagellar basal body rod protein FlgC [K02388]
* C1J03_22990: hypothetical protein [K02389]
* C1J03_01355: flagellar biosynthesis protein FlgE [K02390]
* flgI (C1J03_01340): flagellar biosynthesis protein FlgA [K02394]
* C1J03_22980: chemotaxis protein chel [K02395]
* C1J03_01350: flagellar hook-associated protein FlgK [K02396]
* C1J03_01345: flagellar hook protein [K02397]
* C1J03_22970: flagellin [K02406]
* C1J03_01360: chemotaxis protein MotB [K02557]
* C1J03_04390: flagellar motor protein [K02557]
* C1J03_07885: RNA polymerase sigma factor RpoD [K03086]

This pathway is Flagellar assembly - Sulfitobacter sp. SK012.
KEGG pathway sulz02040
Class: Cellular Processes > Cell motility
